Organism: Peteryoungia glycinendophytica. Proteins placed by automatic annotation (unreviewed entries).

Sub-pathway: isopentenyl diphosphate from 1-deoxy-D-xylulose 5-phosphate
Step 1 of 6: 1-deoxy-D-xylulose-5-phosphate reductoisomerase (EC 1.1.1.267). Genes: dxr (FJQ55_15400, A0A504UPQ1)
  2-C-methyl-D-erythritol 4-phosphate + NADP(+) = 1-deoxy-D-xylulose 5-phosphate + NADPH + H(+) [RHEA:13717]
Step 3 of 6: 4-(cytidine 5'-diphospho)-2-C-methyl-D-erythritol kinase (EC 2.7.1.148). Genes: ispE (FJQ55_04275, A0A504UE32)
  4-CDP-2-C-methyl-D-erythritol + ATP = 4-CDP-2-C-methyl-D-erythritol 2-phosphate + ADP + H(+) [RHEA:18437]
Step 4 of 6: 2-C-methyl-D-erythritol 2,4-cyclodiphosphate synthase (EC 4.6.1.12); 2-C-methyl-D-erythritol 4-phosphate cytidylyltransferase (EC 2.7.7.60). Genes: ispDF (FJQ55_09690, A0A504UJZ2)
  4-CDP-2-C-methyl-D-erythritol 2-phosphate = 2-C-methyl-D-erythritol 2,4-cyclic diphosphate + CMP [RHEA:23864]
  2-C-methyl-D-erythritol 4-phosphate + CTP + H(+) = 4-CDP-2-C-methyl-D-erythritol + diphosphate [RHEA:13429]
Step 5 of 6: (E)-4-hydroxy-3-methylbut-2-enyl-diphosphate synthase (flavodoxin) (EC 1.17.7.3). Genes: ispG (FJQ55_15935, A0A504UJS5)
  (2E)-4-hydroxy-3-methylbut-2-enyl diphosphate + oxidized [flavodoxin] + H2O + 2 H(+) = 2-C-methyl-D-erythritol 2,4-cyclic diphosphate + reduced [flavodoxin] [RHEA:43604]
Step 6 of 6: 4-hydroxy-3-methylbut-2-enyl diphosphate reductase (EC 1.17.7.4). Genes: ispH (FJQ55_04860, A0A504U5B7)
  isopentenyl diphosphate + 2 oxidized [2Fe-2S]-[ferredoxin] + H2O = (2E)-4-hydroxy-3-methylbut-2-enyl diphosphate + 2 reduced [2Fe-2S]-[ferredoxin] + 2 H(+) [RHEA:24488]
  dimethylallyl diphosphate + 2 oxidized [2Fe-2S]-[ferredoxin] + H2O = (2E)-4-hydroxy-3-methylbut-2-enyl diphosphate + 2 reduced [2Fe-2S]-[ferredoxin] + 2 H(+) [RHEA:24825]

Pathway: isopentenyl diphosphate biosynthesis via DXP pathway (isoprenoid biosynthesis) in Peteryoungia glycinendophytica.
